EMBL GEMs Variovorax soli NBRC 106424: Alternate Carbon Metabolism
Organism: Variovorax soli NBRC 106424
112 reactions and 99 genes.
The model file names no subsystems; reactions are grouped by the subsystem or pathway that their identifiers have in BiGG, VMH, KEGG or MetaCyc, so a group may be only a fragment of its pathway.

- H+ + NADH + 2-Dehydro-D-gluconate → D-Gluconate + NAD+ in the cytosol. 2-dehydro-D-gluconate reductase (NADH), encoded by WP_068640930.1.
- 5-Dehydro-D-gluconate + H+ + NADPH ⇌ D-Gluconate + NADP+ in the cytosol. 5-dehydro-D-gluconate reductase (EC 1.1.1.69), encoded by WP_068642364.1.
- H+ + NADPH + 2-Dehydro-D-gluconate → D-Gluconate + NADP+ in the cytosol. 2-dehydro-D-gluconate reductase (NADPH) (EC 1.1.1.215), encoded by WP_068640930.1.
- H2O + 2-Hydroxyhepta-2-4-dienedioate → 2,4-Dihydroxyhept-2-enedioate in the cytosol. 2hh24dd hydratase, encoded by WP_068643220.1.
- 2,4-Dihydroxyhept-2-enedioate → Pyruvate + Succinic semialdehyde in the cytosol. 2,4-dihydroxyhept-2-ene-1,7-dioic acid aldolase (EC 4.1.2.52), encoded by WP_068643218.1 or (WP_068643218.1 and WP_068645505.1).
- 2-Dehydro-3-deoxy-D-galactonate 6-phosphate ⇌ Glyceraldehyde 3-phosphate + Pyruvate in the cytosol. 2-dehydro-3-deoxy-6-phosphogalactonate aldolase (EC 4.1.2.55), encoded by WP_068643535.1.
- Methylisocitrate ⇌ Pyruvate + Succinate in the cytosol. Methylisocitrate lyase (EC 4.1.3.30), encoded by WP_068645041.1.
- D-Ribulose 5-phosphate ⇌ D-Arabinose 5-phosphate in the cytosol. Arabinose-5-phosphate isomerase (EC 5.3.1.13), encoded by WP_068643702.1.
- N-acetylmuramate 6-phosphate + H2O → N-Acetyl-D-glucosamine 6-phosphate + D-Lactate in the cytosol. N-acetylmuramate 6-phosphate hydrolase (EC 4.2.1.126), no gene assigned.
- Methanol + NAD+ ⇌ Formaldehyde + H+ + NADH in the cytosol. Alcohol dehydrogenase (methanol) (EC 1.1.1.244), encoded by WP_068644482.1.
- D-Glyceraldehyde + H+ + NADH ⇌ Glycerol + NAD+ in the cytosol. Alcohol dehydrogenase (glycerol) (EC 1.1.1.72), encoded by WP_068644202.1 or WP_068644482.1.
- ATP + Glycerol → ADP + Glycerol 3-phosphate + H+ in the cytosol. Glycerol kinase (EC 2.7.1.30), encoded by WP_068644592.1.
- Glycerol 3-phosphate + NADP+ ⇌ Dihydroxyacetone phosphate + H+ + NADPH in the cytosol. Glycerol-3-phosphate dehydrogenase (NADP) (EC 1.1.1.94), encoded by WP_068640691.1.
- NAD+ + Butanol ⇌ Butanal + H+ + NADH in the cytosol. Alcohol dehydrogenase (butanol) (EC 1.1.1, 1.1.1.-), encoded by WP_068644482.1.
- Butanal + H2O + NAD+ → Butyrate (n-C4:0) + 2 H+ + NADH in the cytosol. Aldehyde dehydrogenase (butanal, NAD), encoded by WP_068644678.1.
- Acetyl-CoA + Butyrate (n-C4:0) → Acetate + Butanoyl-CoA in the cytosol. Acetyl-CoA:butyrate-CoA transferase (EC 2.8.3.8), encoded by WP_068640245.1 and WP_068644093.1.
- H2O + NAD+ + Phenylacetaldehyde ⇌ 2 H+ + NADH + Phenylacetic acid in the cytosol. Aldehyde dehydrogenase (phenylacetaldehyde, NAD) (EC 1.2.1.5), encoded by WP_068640367.1 or WP_068645426.1.
- ATP + CoA + Phenylacetic acid → AMP + Phenylacetyl-CoA + Diphosphate in the cytosol. Phenylacetate-CoA ligase (EC 6.2.1.30), encoded by WP_068644047.1.
- H+ + NADPH + O2 + Phenylacetyl-CoA → H2O + NADP+ + Ring 1,2-epoxyphenylacetyl-CoA in the cytosol. Ring 1,2-phenylacetyl-CoA epoxidase (NADPH), no gene assigned.
- Ring 1,2-epoxyphenylacetyl-CoA ⇌ 2-oxepin-2(3H)-ylideneacetyl-CoA in the cytosol. Ring 1,2-epoxyphenylacetyl-CoA isomerase (oxepin-CoA forming), encoded by WP_068644048.1.
- 2-oxepin-2(3H)-ylideneacetyl-CoA + 2 H2O + NADP+ → 3-oxo-5,6-dehydrosuberyl-CoA + 2 H+ + NADPH in the cytosol. Oxepin-CoA hydrolase/ 3-oxo-5,6-dehydrosuberyl-CoA semialdehyde dehydrogenase (NADP+), no gene assigned.
- 3-oxo-5,6-dehydrosuberyl-CoA + CoA → 2,3-dehydroadipyl-CoA + Acetyl-CoA in the cytosol. 3-oxo-5,6-dehydrosuberyl-CoA thiolase (EC 2.3.1.223), encoded by WP_068640243.1 and WP_068644048.1.
- 2,3-dehydroadipyl-CoA + H2O ⇌ (3S)-3-Hydroxyadipyl-CoA in the cytosol. 2,3-dehydroadipyl-CoA hydratase (EC 4.2.1.17), encoded by WP_068642622.1 or WP_068643645.1.
- (3S)-3-Hydroxyadipyl-CoA + NAD+ ⇌ H+ + NADH + 3-Oxoadipyl-CoA in the cytosol. 3-hydroxyadipyl-CoA dehydrogenase (NAD+) (EC 1.1.1.35), no gene assigned.
- Acetyl-CoA + Hexanoate (n-C6:0) → Acetate + Hexanoyl-CoA (n-C6:0CoA) in the cytosol. Acetyl-CoA:hexanoate-CoA transferase (EC 2.8.3.8), encoded by WP_068640245.1 and WP_068644093.1.
- Acetaldehyde + H2O + NAD+ → Acetate + 2 H+ + NADH in the cytosol. Aldehyde dehydrogenase (acetaldehyde, NAD) (EC 1.2.1.5), encoded by WP_068640218.1 or WP_068640367.1 or WP_068643578.1 or WP_068643913.1 or WP_068644659.1 or WP_068644678.1 or WP_068645426.1.
- Acetaldehyde + H2O + NADP+ → Acetate + 2 H+ + NADPH in the cytosol. Aldehyde dehydrogenase (acetaldehyde, NADP) (EC 1.2.1.5), encoded by WP_068644659.1.
- H2O + NADP+ + Propanal → 2 H+ + NADPH + Propionate (n-C3:0) in the cytosol. Aldehyde dehydrogenase (propanal, NADP), encoded by WP_068644659.1.
- ATP + CoA + Propionate (n-C3:0) → ADP + Phosphate + Propanoyl-CoA in the cytosol. Acetate-CoA ligase (ADP-forming) (EC 6.2.1.13), encoded by WP_068640275.1 or WP_068645076.1.
- H2O + Oxaloacetate + Propanoyl-CoA → 2-Methylcitrate + CoA + H+ in the cytosol. 2-methylcitrate synthase (EC 2.3.3.5), no gene assigned.
- 2-Methylcitrate → Cis-2-Methylaconitate + H2O in the cytosol. 2-methylcitrate dehydratase (EC 4.2.1.79), no gene assigned.
- Cis-2-Methylaconitate + H2O ⇌ Methylisocitrate in the cytosol. 2-methylisocitrate dehydratase (EC 4.2.1.99), encoded by WP_068642161.1 or WP_068642167.1.
- Phosphate + Propanoyl-CoA → CoA + Propanoyl phosphate in the cytosol. Phosphate acetyltransferase (EC 2.3.1.8), no gene assigned.
- ADP + Propanoyl phosphate ⇌ ATP + Propionate (n-C3:0) in the cytosol. Propionate kinase (EC 2.7.2.15), encoded by WP_068640155.1 or WP_068645480.1.
- Allantoate + 2 H+ + 2 H2O → CO2 + 2 Ammonium + (-)-Ureidoglycolate in the cytosol. Allantoate amidohydrolase (EC 3.5.3.9), encoded by WP_068640995.1.
- D Arabinose ⇌ D-Ribulose in the cytosol. L-fucose isomerase (EC 5.3.1.3), encoded by WP_084242069.1.
- H2O + Cyclic diguanosine monophosphate → H+ + 5-Phosphoguanylyl(3->5)guanosine in the cytosol. 3,5-cyclic-nucleotide phosphodiesterase, encoded by WP_068640894.1 or WP_068641182.1 or WP_068642728.1 or WP_068643990.1 or WP_068644366.1 or WP_068645286.1.
- Glycerol 2-phosphate + H2O → Glycerol + Phosphate in the cytosol. Glycerol-2-phosphate phosphatase (EC 3.1.3.19), encoded by WP_068643384.1.
- D-Galactarate → 5-Dehydro-4-deoxy-D-glucarate + H2O in the cytosol. Galactarate dehydratase (EC 4.2.1.42), encoded by WP_068640298.1.
- 5-Dehydro-4-deoxy-D-glucarate → 2-Hydroxy-3-oxopropanoate + Pyruvate in the cytosol. 5-dehydro-4-deoxyglucarate aldolase (EC 4.1.2.20), encoded by WP_068645505.1.
- Hydroxypyruvate ⇌ 2-Hydroxy-3-oxopropanoate in the cytosol. Hydroxypyruvate isomerase (EC 5.3.1.22), encoded by WP_068641526.1.
- 2-Hydroxy-3-oxopropanoate + H+ + NADH ⇌ (R)-Glycerate + NAD+ in the cytosol. Tartronate semialdehyde reductase (EC 1.1.1.60), encoded by WP_068640368.1 or WP_068643825.1 or WP_068645083.1 or WP_068645506.1.
- D-Galactonate → 2-Dehydro-3-deoxy-D-galactonate + H2O in the cytosol. Galactonate dehydratase (EC 4.2.1.6), encoded by WP_068643535.1 or WP_068645306.1.
- 2-Dehydro-3-deoxy-D-galactonate + ATP → 2-Dehydro-3-deoxy-D-galactonate 6-phosphate + ADP + H+ in the cytosol. 2-dehydro-3-deoxygalactonokinase (EC 2.7.1.58), encoded by WP_068643536.1.
- D-Glucarate → 5-Dehydro-4-deoxy-D-glucarate + H2O in the cytosol. Glucarate dehydratase (EC 4.2.1.40), encoded by WP_068645504.1.
- H+ + Hydroxypyruvate + NADH → (R)-Glycerate + NAD+ in the cytosol. Hydroxypyruvate reductase (NADH) (EC 1.1.1.81), encoded by WP_068639871.1 or WP_068640930.1 or WP_068642105.1 or WP_068642317.1 or WP_068643649.1.
- H+ + Hydroxypyruvate + NADPH → (R)-Glycerate + NADP+ in the cytosol. Hydroxypyruvate reductase (NADPH) (EC 1.1.1.81), encoded by WP_068640930.1 or WP_068642317.1.
- Myo-Inositol + NADP+ ⇌ H+ + NADPH + 2-Inosose in the cytosol. Ketoinositol reductase, encoded by WP_068644258.1.
- H2O + Lactose → D-Galactose + D-Glucose in the cytosol. B-galactosidase (EC 3.2.1.23), encoded by WP_068645389.1.
- ATP + D-Galactose ⇌ ADP + Alpha-D-Galactose 1-phosphate + H+ in the cytosol. Galactokinase (EC 2.7.1.6), no gene assigned.
- Alpha-D-Galactose 1-phosphate + UDPglucose ⇌ D-Glucose 1-phosphate + UDPgalactose in the cytosol. UDPglucose--hexose-1-phosphate uridylyltransferase (EC 2.7.7.12), no gene assigned.
- Maltohexaose + Phosphate ⇌ D-Glucose 1-phosphate + Maltopentaose in the cytosol. Maltodextrin phosphorylase (maltohexaose) (EC 2.4.1.1), no gene assigned.
- Maltoheptaose + Phosphate ⇌ D-Glucose 1-phosphate + Maltohexaose in the cytosol. Maltodextrin phosphorylase (maltoheptaose) (EC 2.4.1.1), no gene assigned.
- D-Glucose 1-phosphate ⇌ D-Glucose 6-phosphate in the cytosol. Phosphoglucomutase (EC 5.4.2.5), encoded by WP_068640601.1 or WP_068643888.1.
- D-Glucose 6-phosphate + UDPglucose → H+ + Alpha,alpha'-Trehalose 6-phosphate + UDP in the cytosol. Alpha,alpha-trehalose-phosphate synthase (UDP-forming) (EC 2.4.1.15), encoded by WP_068640156.1.
- H2O + Alpha,alpha'-Trehalose 6-phosphate → D-Glucose 6-phosphate + D-Glucose in the cytosol. Trehalose-6-phosphate hydrolase (EC 3.2.1.93), encoded by WP_084242014.1.
- H2O + Alpha,alpha'-Trehalose 6-phosphate → Phosphate + Trehalose in the cytosol. Trehalose-phosphatase (EC 3.1.3.12), encoded by WP_068640155.1 or WP_068640156.1 or WP_068645480.1.
- Trehalose ⇌ Maltose in the cytosol. Maltose trehalose isomerase (EC 5.4.99.16), encoded by WP_068644751.1.
- Maltose + Maltotriose → D-Glucose + Maltotetraose in the cytosol. Amylomaltase (maltotriose) (EC 2.4.1.25), encoded by WP_084242141.1.
- Maltose + Maltotetraose → D-Glucose + Maltopentaose in the cytosol. Amylomaltase (maltotetraose) (EC 2.4.1.25), encoded by WP_084242141.1.
- Maltose + Maltopentaose → D-Glucose + Maltohexaose in the cytosol. Amylomaltase (maltopentaose) (EC 2.4.1.25), encoded by WP_084242141.1.
- Maltose + Maltohexaose → D-Glucose + Maltoheptaose in the cytosol. Amylomaltase (maltohexaose) (EC 2.4.1.25), encoded by WP_084242141.1.
- H2O + Maltoheptaose → D-Glucose + Maltohexaose in the cytosol. Maltodextrin glucosidase (maltoheptaose) (EC 3.2.1.20), encoded by WP_068640497.1.
- H2O + Maltohexaose → D-Glucose + Maltopentaose in the cytosol. Maltodextrin glucosidase (maltohexaose) (EC 3.2.1.20), encoded by WP_068640497.1.
- H2O + Maltopentaose → D-Glucose + Maltotetraose in the cytosol. Maltodextrin glucosidase (maltopentaose) (EC 3.2.1.74), encoded by WP_068640497.1.
- H2O + Maltotetraose → D-Glucose + Maltotriose in the cytosol. Maltodextrin glucosidase (maltotetraose), encoded by WP_068640497.1.
- H2O + Maltotriose → D-Glucose + Maltose in the cytosol. Maltodextrin glucosidase (maltotriose) (EC 3.2.1.20), encoded by WP_068640497.1.
- Maltotetraose → Maltosyltrehalose in the cytosol. Maltooligosyltrehalose synthase (maltotetraose), encoded by WP_068640344.1.
- H2O + Maltosyltrehalose → Maltose + Trehalose in the cytosol. Maltooligosyltrehalose trehalohydrolase (maltosyltrehalose), encoded by WP_068645662.1.
- Maltopentaose → Maltotriosyltrehalose in the cytosol. Maltooligosyltrehalose synthase (maltopentaose), encoded by WP_068640344.1.
- H2O + Maltotriosyltrehalose → Maltotriose + Trehalose in the cytosol. Maltooligosyltrehalose trehalohydrolase (maltotriosyltrehalose), encoded by WP_068645662.1.
- Maltohexaose → Maltotetraosyltrehalose in the cytosol. Maltooligosyltrehalose synthase (maltohexaose), encoded by WP_068640344.1.
- H2O + Maltotetraosyltrehalose → Maltotetraose + Trehalose in the cytosol. Maltooligosyltrehalose trehalohydrolase (maltotetraosyltrehalose), encoded by WP_068645662.1.
- Maltoheptaose → Maltopentaosyltrehalose in the cytosol. Maltooligosyltrehalose synthase (maltoheptaose), encoded by WP_068640344.1.
- H2O + Maltopentaosyltrehalose → Maltopentaose + Trehalose in the cytosol. Maltooligosyltrehalose trehalohydrolase (maltopentaosyltrehalose), encoded by WP_068645662.1.
- UDPglucose ⇌ UDPgalactose in the cytosol. UDPglucose 4-epimerase (EC 5.1.3.2), encoded by WP_068640847.1 or WP_068641028.1 or WP_068641030.1 or WP_068641040.1.
- H2O + Lactose → D-Galactose + D-Glucose in the periplasm. B-galactosidase (EC 3.2.1.23), encoded by WP_068645389.1.
- H2O + L-Lactaldehyde + NAD+ → 2 H+ + L-Lactate + NADH in the cytosol. Lactaldehyde dehydrogenase (EC 1.2.1.22), encoded by WP_068644202.1 or WP_068644659.1 or WP_068644678.1.
- H+ + L-Lactaldehyde + NADH ⇌ (S)-Propane-1,2-diol + NAD+ in the cytosol. Lacaldehyde reductase (S-propane-1,2-diol forming) (EC 1.1.1.77), encoded by WP_068641843.1.
- D-Malate + NAD+ → CO2 + NADH + Pyruvate in the cytosol. Malate decarboxylating oxidoreductase (decarboxylating) (EC 1.1.1.83), encoded by WP_068642418.1 or WP_068645387.1.
- Succinyl-CoA → (S)-Methylmalonyl-CoA in the cytosol. Methylmalonyl-CoA mutase, encoded by WP_068641332.1.
- H+ + (S)-Methylmalonyl-CoA → CO2 + Propanoyl-CoA in the cytosol. Methylmalonyl-CoA decarboxylase (EC 4.1.1.9), no gene assigned.
- (R)-Methylmalonyl-CoA ⇌ (S)-Methylmalonyl-CoA in the cytosol. Methylmalonyl-CoA epimerase (EC 5.1.99.1), encoded by WP_068641327.1 or WP_068644386.1.
- Succinyl-CoA → (R)-Methylmalonyl-CoA in the cytosol. Methylmalonyl-CoA mutase (EC 5.4.99.2), encoded by WP_068641332.1 or WP_068644293.1.
- 2-Phosphoglycolate + H2O → Glycolate + Phosphate in the cytosol. Phosphoglycolate phosphatase (EC 3.1.3.18), encoded by WP_068642337.1 or WP_068644333.1.
- Glycolate + Ubiquinone-8 → Glyoxylate + Ubiquinol-8 in the cytosol. Glycolate oxidase, encoded by (WP_068643195.1 and WP_068643261.1) or (WP_068643195.1 and WP_068643197.1 and WP_068643261.1).
- Glycolate + Menaquinone 8 → Glyoxylate + Menaquinol 8 in the cytosol. Glycolate oxidase, encoded by (WP_068643195.1 and WP_068643261.1) or (WP_068643195.1 and WP_068643197.1 and WP_068643261.1).
- 2-Demethylmenaquinone 8 + Glycolate → 2-Demethylmenaquinol 8 + Glyoxylate in the cytosol. Glycolate oxidase, encoded by (WP_068643195.1 and WP_068643261.1) or (WP_068643195.1 and WP_068643197.1 and WP_068643261.1).
- D-Mannose 1-phosphate ⇌ D-Mannose 6-phosphate in the cytosol. Phosphomannomutase (EC 5.4.2.8), encoded by WP_068645203.1.
- D-Mannose 6-phosphate ⇌ D-Fructose 6-phosphate in the cytosol. Mannose-6-phosphate isomerase (EC 5.3.1.8), encoded by WP_068644989.1.
- NAD+ + D-Sorbitol 6-phosphate ⇌ D-Fructose 6-phosphate + H+ + NADH in the cytosol. Sorbitol-6-phosphate dehydrogenase (EC 1.1.1.140), encoded by WP_068643643.1.
- H+ + NADH + O2 + Phenylpropanoate → Cis-3-(3-carboxyethyl)-3,5-cyclohexadiene-1,2-diol + NAD+ in the cytosol. Phenylpropanoate Dioxygenase (EC 1.14.12.19), encoded by WP_068640935.1 and WP_068644223.1 and WP_068644225.1 and WP_068644457.1.
- Cis-3-(3-carboxyethyl)-3,5-cyclohexadiene-1,2-diol + NAD+ → 3-(2,3-Dihydroxyphenyl)propanoate + H+ + NADH in the cytosol. 2,3-dihydroxyphenylpropionate dehydrogenase (EC 1.3.1.87), no gene assigned.
- 3-(2,3-Dihydroxyphenyl)propanoate + O2 → H+ + 2-Hydroxy-6-oxonona-2,4-diene-1,9-dioate in the cytosol. 2,3-dihydroxypheylpropionate 1,2-dioxygenase (EC 1.13.11.16), no gene assigned.
- H2O + 2-Hydroxy-6-oxonona-2,4-diene-1,9-dioate → H+ + 2-Oxopent-4-enoate + Succinate in the cytosol. 2-hydroxy-6-ketonona-2,4-dienedioic acid hydrolase (EC 3.7.1.14), no gene assigned.
- H2O + 2-Oxopent-4-enoate → 4-Hydroxy-2-oxopentanoate in the cytosol. 2-oxopent-4-enoate hydratase (EC 4.2.1.80), encoded by WP_068643220.1.
- ATP + D-Ribose → ADP + H+ + Alpha-D-Ribose 5-phosphate in the cytosol. Ribokinase (EC 2.7.1.15), no gene assigned.
- H2O + Sucrose → D-Fructose + D-Glucose in the cytosol. Sucrose hydrolyzing enzyme (EC 3.2.1.48), encoded by WP_068640497.1.
- ATP + D-Fructose → ADP + D-Fructose 6-phosphate + H+ in the cytosol. Hexokinase (D-fructose:ATP) (EC 2.7.1.4), encoded by WP_068644570.1.
- 2-Oxoglutarate + O2 + Taurine → Aminoacetaldehyde + CO2 + H+ + Sulfite + Succinate in the cytosol. Taurine dioxygenase (EC 1.14.11.17), encoded by WP_068644058.1 or WP_068644496.1 or WP_068644885.1.
- (S)-3-Methyl-2-oxopentanoate + CoA + Ferredoxin (oxidized form 4:2) ⇌ CO2 + H+ + 2-Methylbutanoyl-CoA + Ferredoxin (reduced form 4:2) in the cytosol. 3-methyl-2-oxopentanoate dehydrogenase (ferredoxin), no gene assigned.
- D-Xylose ⇌ D-Xylulose in the cytosol. Xylose isomerase (EC 5.3.1.5), no gene assigned.
- ATP + D-Xylulose → ADP + H+ + D-Xylulose 5-phosphate in the cytosol. Xylulokinase (EC 2.7.1.17), encoded by WP_068641102.1.
- L-Ribulose 5-phosphate ⇌ D-Xylulose 5-phosphate in the cytosol. L-ribulose-phosphate 4-epimerase (EC 5.1.3.4), encoded by WP_068642663.1 or WP_068643214.1.
- ATP + L-Xylulose → ADP + H+ + L-Xylulose 5-phosphate in the cytosol. L-xylulokinase (EC 2.7.1.53), no gene assigned.
- L-Xylulose 5-phosphate → L-Ribulose 5-phosphate in the cytosol. L-xylulose 5-phosphate 3-epimerase (EC 5.1.3.22), no gene assigned.
- Formyl-CoA + Oxalate ⇌ Formate + Oxalyl-CoA in the cytosol. Formyl-CoA Transferase (EC 2.8.3.16), encoded by WP_068640893.1.
- H+ + Oxalyl-CoA → CO2 + Formyl-CoA in the cytosol. Oxalyl-CoA decarboxylase (EC 4.1.1.8), encoded by WP_068640892.1.
- Gamma-glutamyl-gamma-butyraldehyde + H2O + NADP+ ⇌ Gamma-glutamyl-gamma aminobutyric acid + 2 H+ + NADPH in the cytosol. Gamma-glutamyl-gamma aminobutyric acid dehydrogenase (EC 1.2.1.-), encoded by WP_068640367.1.
- Gamma-glutamyl-gamma aminobutyric acid + H2O → 4-Aminobutanoate + L-Glutamate in the cytosol. Gamma-glutamyl-gamma-aminobutyric acid hydrolase (EC 3.5.1.94), encoded by WP_068642087.1.
- ATP + L-Glutamate + Putrescine → ADP + Gamma-glutamyl-putrescine + H+ + Phosphate in the cytosol. Gamma glutamyl putrescine synthase (EC 6.3.1.11), no gene assigned.
- Gamma-glutamyl-putrescine + H2O + O2 → Gamma-glutamyl-gamma-butyraldehyde + Hydrogen peroxide + Ammonium in the cytosol. Gamma glutamyl putrescine oxidase, encoded by WP_068642677.1.